Lipoprotein biosynthesis (N-acyl transfer) in Amycolatopsis albispora

Class: Protein modification. Proteins placed by automatic annotation (unreviewed entries).

Member: apolipoprotein N-acyltransferase (EC 2.3.1.269). Genes: lnt (A4R43_08365, A0A344L3B5)
  N-terminal S-1,2-diacyl-sn-glyceryl-L-cysteinyl-[lipoprotein] + a glycerophospholipid = N-acyl-S-1,2-diacyl-sn-glyceryl-L-cysteinyl-[lipoprotein] + a 2-acyl-sn-glycero-3-phospholipid + H(+) [RHEA:48228]
